Clusters of the STRING functional association network
Organism: Bos taurus

Alkaline phosphatase, and Vitamin B1 (thiamin) metabolism: SLC25A19, LOC100125266, GCH1, LOC528262, LOC516378, SLC19A2, SLC19A3, ALPI, THTPA, LOC101906254, ENSBTAP00000065697, ENSBTAP00000065703, ALPL, ENSBTAP00000067962, TPK1
Alkaline phosphatase homologues, and Regulation of lung blood pressure: LOC100125266, GCH1, LOC101906254, ENSBTAP00000065703, ALPL
Vitamin B1 (thiamin) metabolism: SLC25A19, SLC19A2, SLC19A3, THTPA, TPK1
Mixed, incl. Vision, and Photoreceptor cell maintenance: GUF1, PDE6G, PDE6C, ROM1, CDHR1, RHO, NRL, CNGA1, PDC, TUB, RBP3, CNGA4, SSUH2, PRPH2, GUCY2D, RAX2, APEH, ARR3, GNAT2, PDE6H, PROM1, CLUL1, NR2E3, IMPG2, OPN1SW, KCNV2, ABCA4, GNAT1, TULP1, ZNF513, RP1L1, OPN1LW, CNGA2, CRX, SAG, GRK7, SLC7A14, CNGB1, RD3, MAK, RCVRN, GUCA1B, PDE6A, GUCY2F, GRK1, PDE6B, C14H8orf37, CNGB3, GNGT2, GUCA1A, RP9, CNGA3, SLC24A1, ABHD18, CFAP410, GUK1, NCALD, ENSBTAP00000071096, DRAM2, SPATA7
Mixed, incl. Vision, and Intracellular cyclic nucleotide activated cation channel complex: GUF1, PDE6G, PDE6C, ROM1, CDHR1, RHO, NRL, CNGA1, PDC, RBP3, CNGA4, SSUH2, PRPH2, GUCY2D, RAX2, APEH, ARR3, GNAT2, PDE6H, PROM1, CLUL1, NR2E3, IMPG2, OPN1SW, KCNV2, ABCA4, GNAT1, TULP1, OPN1LW, CNGA2, CRX, SAG, GRK7, CNGB1, RD3, RCVRN, GUCA1B, PDE6A, GUCY2F, GRK1, PDE6B, CNGB3, GNGT2, GUCA1A, CNGA3, SLC24A1, ABHD18, CFAP410, GUK1, NCALD, ENSBTAP00000071096, DRAM2, SPATA7
Vision, and Intracellular cyclic nucleotide activated cation channel complex: GUF1, PDE6G, PDE6C, ROM1, CDHR1, RHO, NRL, CNGA1, PDC, RBP3, CNGA4, PRPH2, GUCY2D, RAX2, APEH, ARR3, GNAT2, PDE6H, PROM1, CLUL1, NR2E3, IMPG2, OPN1SW, ABCA4, GNAT1, TULP1, OPN1LW, CNGA2, CRX, SAG, GRK7, CNGB1, RD3, RCVRN, GUCA1B, PDE6A, GUCY2F, GRK1, PDE6B, CNGB3, GNGT2, GUCA1A, CNGA3, ABHD18, GUK1, NCALD, SPATA7
Vision, and Intracellular cyclic nucleotide activated cation channel complex: GUF1, PDE6G, PDE6C, ROM1, CDHR1, RHO, NRL, CNGA1, PDC, CNGA4, PRPH2, GUCY2D, RAX2, GNAT2, PDE6H, PROM1, NR2E3, IMPG2, OPN1SW, ABCA4, GNAT1, TULP1, OPN1LW, CNGA2, CRX, SAG, GRK7, CNGB1, RD3, RCVRN, GUCA1B, PDE6A, GUCY2F, GRK1, PDE6B, CNGB3, GNGT2, GUCA1A, CNGA3, GUK1, NCALD, SPATA7
Vision, and Intracellular cyclic nucleotide activated cation channel complex: GUF1, PDE6G, PDE6C, RHO, NRL, CNGA1, PDC, CNGA4, GUCY2D, RAX2, GNAT2, PDE6H, NR2E3, OPN1SW, GNAT1, OPN1LW, CNGA2, CRX, SAG, GRK7, CNGB1, RCVRN, GUCA1B, PDE6A, GUCY2F, GRK1, PDE6B, CNGB3, GNGT2, GUCA1A, CNGA3, GUK1, NCALD
cGMP binding, and Photoreceptor outer segment membrane: PDE6G, PDE6C, CNGA1, CNGA4, GNAT2, PDE6H, OPN1SW, GNAT1, OPN1LW, CNGA2, CNGB1, PDE6A, PDE6B, CNGB3, GNGT2, CNGA3, GUK1
Photoreceptor outer segment membrane, and Opsin: PDE6G, PDE6C, GNAT2, PDE6H, OPN1SW, GNAT1, OPN1LW, PDE6A, PDE6B, GNGT2, GUK1
Photoreceptor outer segment membrane: PDE6G, GNAT2, GNAT1, PDE6A, PDE6B
Intracellular cyclic nucleotide activated cation channel complex: CNGA1, CNGA4, CNGA2, CNGB1, CNGB3, CNGA3
Phototransduction, and Phosducin: GUF1, RHO, PDC, GUCY2D, SAG, GRK7, RCVRN, GUCA1B, GUCY2F, GRK1, GUCA1A, NCALD
Calcium sensitive guanylate cyclase activator activity, and Haem NO binding associated: GUF1, GUCY2D, GUCA1B, GUCY2F, GUCA1A, NCALD
Rhodopsin kinase activity, and Phosducin: RHO, PDC, GRK7, RCVRN, GRK1
Translation initiation factor activity: EIF4A1, EIF3J, EIF1, EIF3G, EIF4E1B, EIF3M, EIF4B, EIF2B1, EIF3B, EIF2B2, SUV39H2, EIF2D, EIF3L, EIF3K, EIF2B5, EIF3H, EIF2S3, EIF3I, EIF4A2, CCDC142, EIF3CL, EIF1AX, EIF1B, EIF2B4, EIF5, EIF4G1, EIF5B, EIF3D, DENR, EIF3F, EIF2B3, EIF4G2, EIF3A, G3MWU5_BOVIN, G3MXH9_BOVIN, EIF4H, G3MZ83_BOVIN, PABPC1, EIF4E2-2, SELENOP, LOC112441457, EIF2S2, MCTS1, EIF3E, EIF4G3, ENSBTAP00000065038, EIF2S1, ENSBTAP00000066755, ENSBTAP00000066862, ENSBTAP00000067218, EIF4E3, LOC112445421, ENSBTAP00000068221, EIF4E, ENSBTAP00000070307, EIF3M-2
Mixed, incl. Peripherin/rom-1, and Prominin: ROM1, CDHR1, PRPH2, PROM1, IMPG2, ABCA4
Translation initiation factor activity: EIF4A1, EIF3J, EIF1, EIF3G, EIF4E1B, EIF3M, EIF4B, EIF2B1, EIF3B, EIF2B2, EIF2D, EIF3L, EIF3K, EIF2B5, EIF3H, EIF2S3, EIF3I, EIF4A2, EIF3CL, EIF1AX, EIF1B, EIF2B4, EIF5, EIF4G1, EIF5B, EIF3D, DENR, EIF3F, EIF2B3, EIF4G2, EIF3A, G3MWU5_BOVIN, EIF4H, G3MZ83_BOVIN, PABPC1, EIF4E2-2, SELENOP, LOC112441457, EIF2S2, MCTS1, EIF3E, EIF4G3, EIF2S1, ENSBTAP00000066755, ENSBTAP00000066862, EIF4E3, LOC112445421, ENSBTAP00000068221, EIF4E, ENSBTAP00000070307, EIF3M-2
Mixed, incl. Tubby N-terminal, and RP1/RP1L1/DCX: TUB, ZNF513, RP1L1, SLC7A14, MAK, C14H8orf37, RP9
Translation initiation factor activity: EIF4A1, EIF3J, EIF1, EIF3G, EIF4E1B, EIF3M, EIF4B, EIF2B1, EIF3B, EIF2B2, EIF3L, EIF3K, EIF2B5, EIF3H, EIF2S3, EIF3I, EIF4A2, EIF3CL, EIF1AX, EIF1B, EIF2B4, EIF5, EIF4G1, EIF3D, EIF3F, EIF2B3, EIF4G2, EIF3A, G3MWU5_BOVIN, EIF4H, PABPC1, EIF4E2-2, SELENOP, EIF2S2, EIF3E, EIF4G3, EIF2S1, EIF4E3, LOC112445421, ENSBTAP00000068221, EIF4E, ENSBTAP00000070307, EIF3M-2
Translation preinitiation complex, and Eukaryotic translation initiation factor 2B complex: EIF3J, EIF1, EIF3G, EIF3M, EIF2B1, EIF3B, EIF2B2, EIF3L, EIF3K, EIF2B5, EIF3H, EIF2S3, EIF3I, EIF3CL, EIF1AX, EIF1B, EIF2B4, EIF5, EIF3D, EIF3F, EIF2B3, EIF3A, G3MWU5_BOVIN, SELENOP, EIF2S2, EIF3E, EIF2S1, LOC112445421, ENSBTAP00000070307, EIF3M-2
Mixed, incl. Peptidase M28, and Mitochondrial fission regulator: BPIFA2A, OPTC, QPCT, CHAD, PPM1B, TEC, KRT6B, NYX, KIR2DL5A, KLHL26, CPQ, MTFR1, ENSBTAP00000070333
Mixed, incl. Regulation of bone trabecula formation, and Protein myristoylation: BPIFA2A, CHAD, PPM1B, KRT6B, KIR2DL5A
Eukaryotic 43S preinitiation complex: EIF3J, EIF1, EIF3G, EIF3M, EIF3B, EIF3L, EIF3K, EIF3H, EIF3I, EIF3CL, EIF1AX, EIF1B, EIF5, EIF3D, EIF3F, EIF3A, EIF3E, EIF3M-2
Mostly uncharacterized, incl. CA3 pyramidal cell dendrite, and Antibiotic biosynthesis monooxygenase: BEST2, SLC38A8, ZBTB43, SLC13A4, SSBP3, SLC12A5, KCNB1, MAB21L2, NECAB2, SLC4A10, HPCAL4, RTBDN
Mixed, incl. CA3 pyramidal cell dendrite, and Potassium channel, voltage dependent, Kv2: BEST2, SLC13A4, SLC12A5, KCNB1, SLC4A10, RTBDN
Mixed, incl. Metal-dependent hydrolase, composite domain superfamily, and Vesicle transport protein, Got1/SFT2-like: FES, GRAMD1A, CRMP1, OXNAD1, FBXL4, SFT2D3, PLAC1, NIPSNAP3A, GTPBP1, DPYSL3, URAD, ALLC, RMDN1, ZNF641, DPYSL4, CAD, DPYSL5, IPO11, DHODH, CYB5R1, ZNF704, UOX, TMEM37, LOC514257, LOC100337457, TMEM116, G3N271_BOVIN, GOLT1B, ZIM3, ENSBTAP00000059016, ENSBTAP00000059633, ENSBTAP00000059751, CYB5R2, ENSBTAP00000060967, RALGPS1, GARNL3, ENSBTAP00000064367, CYB5R4, ENSBTAP00000069476, ENSBTAP00000069794, DPYSL2, ZNF835, GOLT1A, ISG12(B), ENSBTAP00000071721, LOC100296324, ENSBTAP00000073118, PTPRT
Mixed, incl. Metal-dependent hydrolase, composite domain superfamily, and Vesicle transport protein, Got1/SFT2-like: FES, GRAMD1A, CRMP1, SFT2D3, PLAC1, NIPSNAP3A, DPYSL3, URAD, ALLC, RMDN1, DPYSL4, CAD, DPYSL5, IPO11, DHODH, CYB5R1, ZNF704, UOX, TMEM37, LOC514257, LOC100337457, TMEM116, G3N271_BOVIN, GOLT1B, ENSBTAP00000059016, ENSBTAP00000059633, ENSBTAP00000059751, CYB5R2, ENSBTAP00000060967, ENSBTAP00000064367, CYB5R4, ENSBTAP00000069476, ENSBTAP00000069794, DPYSL2, GOLT1A, ISG12(B), ENSBTAP00000071721, LOC100296324, ENSBTAP00000073118
Mixed, incl. Metal-dependent hydrolase, composite domain superfamily, and Transthyretin/hydroxyisourate hydrolase domain: FES, CRMP1, DPYSL3, URAD, ALLC, RMDN1, DPYSL4, CAD, DPYSL5, IPO11, DHODH, CYB5R1, ZNF704, UOX, TMEM37, LOC514257, LOC100337457, TMEM116, G3N271_BOVIN, CYB5R2, ENSBTAP00000060967, CYB5R4, ENSBTAP00000069476, ENSBTAP00000069794, DPYSL2, GOLT1A, ISG12(B), LOC100296324, ENSBTAP00000073118
Mixed, incl. Metal-dependent hydrolase, composite domain superfamily, and Permease family: FES, CRMP1, DPYSL3, RMDN1, DPYSL4, CAD, DPYSL5, DHODH, CYB5R1, TMEM37, LOC514257, LOC100337457, G3N271_BOVIN, CYB5R2, CYB5R4, DPYSL2, GOLT1A, ISG12(B)
Eukaryotic 48S preinitiation complex: EIF3J, EIF3G, EIF3M, EIF3B, EIF3L, EIF3K, EIF3H, EIF3I, EIF3CL, EIF3D, EIF3F, EIF3A, EIF3E
Hydantoinase/dihydropyrimidinase, and Dihydroorotase activity: FES, CRMP1, DPYSL3, DPYSL4, CAD, DPYSL5, DHODH, G3N271_BOVIN, CYB5R4, DPYSL2, GOLT1A
Dihydroorotase activity, and Hydantoinase/dihydropyrimidinase: CRMP1, DPYSL3, CAD, DHODH, CYB5R4, GOLT1A
Eukaryotic 48S preinitiation complex: EIF3B, EIF3L, EIF3K, EIF3H, EIF3I, EIF3D, EIF3F, EIF3E
Urate catabolic process, and Transthyretin/hydroxyisourate hydrolase domain: URAD, ALLC, UOX, ENSBTAP00000069476, LOC100296324
Vesicle transport protein, Got1/SFT2-like, and Alpha/beta hydrolase fold-3: GRAMD1A, SFT2D3, PLAC1, NIPSNAP3A, GOLT1B, ENSBTAP00000059016, ENSBTAP00000059633, ENSBTAP00000059751, ENSBTAP00000064367, ENSBTAP00000071721
Vesicle transport protein, Got1/SFT2-like, and NIPSNAP: SFT2D3, NIPSNAP3A, GOLT1B, ENSBTAP00000059751, ENSBTAP00000071721
Mixed, incl. Delta-catenin binding, and Regulation of Ral protein signal transduction: FBXL4, ZIM3, RALGPS1, GARNL3, PTPRT
Microbody membrane, and acyl-CoA hydrolase activity: THEM5, ATAD1, ETFBKMT, PEX3, ACOT2, ACOT4, SCP2, PEX2, AP1AR, PEX13, PEX6, EFCC1, PEX11A, PEX19, PEX11B, FAR1, DNAL1, LOC512541, LRRN4CL, LONP2, FAR2, ACOT9, GDAP1, PEX5L, DBIL5, PEX7, ACBD5, PEX11G, CTDNEP1, PEX12, ABCD1, ABCD3, PEX1, THEM4, CNEP1R1, TYSND1, ACAD11, ABCD2, PXMP4, FOXD2, PEX14, GNPAT, SLC27A2, SCRT1, ACOT8, DBI, PEX10, STMP1, AGPS, PEX5, ACOT7, PEX16, PEX26, ACOT2-2
Microbody membrane, and acyl-CoA hydrolase activity: THEM5, ATAD1, ETFBKMT, PEX3, ACOT2, ACOT4, SCP2, PEX2, PEX13, PEX6, EFCC1, PEX11A, PEX19, PEX11B, FAR1, DNAL1, LOC512541, LRRN4CL, FAR2, ACOT9, GDAP1, PEX5L, DBIL5, PEX7, ACBD5, PEX11G, PEX12, ABCD1, ABCD3, PEX1, THEM4, ACAD11, ABCD2, PXMP4, PEX14, GNPAT, SLC27A2, ACOT8, DBI, PEX10, AGPS, PEX5, ACOT7, PEX16, PEX26, ACOT2-2
